Target: Spg21
Organism: Mus musculus (translated from human by orthology)
Evidence: text mining, prediction, high-throughput screens or automatic expansion of pathway diagrams; not curated as such by hand
Identifier: Q9CQC8
Protein name: Maspardin

Text-mined or predicted regulation:
Zfpm1 (Zinc finger protein ZFPM1) induces transcription of Spg21 [ExTRI; PMID 16522818, 20010697]
Foxn1 (Forkhead box protein N1) induces transcription of Spg21 [ExTRI; PMID 20010697]
Transcription factors without a cited paper, each regulates transcription of Spg21: E2f1 [RegNetwork, TRED, DoRothEA confidence D]; E2f4, Egr1, Ets1, Fos, Gata3, Hnf4a, Mitf, Spi1, Stat1 [PAZAR, DoRothEA confidence D]; Ebf1, Elf1 [ENCODE-proximal]